Menaquinone biosynthesis in Methanothrix soehngenii GP6

Genome GCF_000204415.1 (Euryarchaeota); 2 of 12 orthologous groups present.

- MenH, 2-succinyl-6-hydroxy-2,4-cyclohexadiene-1-carboxylate synthase (COG0596; EC 4.2.99.20): MCON_RS00250 (WP_157863590.1, 226 aa), MCON_RS01065 (WP_202795814.1, 270 aa), MCON_RS02230 (WP_013718420.1, 259 aa)
  5-enolpyruvoyl-6-hydroxy-2-succinyl-cyclohex-3-ene-1-carboxylate = (1R,6R)-6-hydroxy-2-succinyl-cyclohexa-2,4-diene-1-carboxylate + pyruvate
- MenE/FadK, O-succinylbenzoic acid-CoA ligase (COG0318; EC 6.2.1.26): MCON_RS14205 (WP_013720628.1, 569 aa)
  2-succinylbenzoate + ATP + CoA = 2-succinylbenzoyl-CoA + AMP + diphosphate
Not found in this genome: MenF (COG1169), MenD (COG1165), MenC (COG1441), MenB (COG0447), FadM (COG0824), MenA (COG1575), MqnA (COG1427), Add (COG1816), MtnN (COG0775), MqnD (COG2107)
